MapMan bin: RNA processing > messenger ribonucleoparticle (mRNP) export > TREX/THO mRNP trafficking complex > THO subcomplex > component THOC1/HPR1
Species: Petunia axillaris
Database: MapMan bin assignment (PLAZA 5.0)
Identifier: 16.10.1.1.1
Parent bin: RNA processing > messenger ribonucleoparticle (mRNP) export > TREX/THO mRNP trafficking complex > THO subcomplex

Genes assigned to this bin (1):
- Peaxi162Scf00220g00411
